Pentose phosphate pathway in Scardovia wiggsiae F0424
Subsystem of AGORA2 Scardovia wiggsiae F0424, a genome-scale metabolic model of Scardovia wiggsiae F0424, version 2.01. It holds 19 reactions and 11 genes.

1. arabinose isomerase (ARABI), EC 5.3.1.3
   D-Arabinose <-> D-ribulose  (cytosol)

2. D-Ribulokinase (RBK_D), EC 2.7.1.47
   ATP + D-ribulose -> ADP + proton + D-ribulose 5-phosphate(2-)  (cytosol)

3. Ribulose 5-Phosphate 3-Epimerase (RPE), EC 5.1.3.1
   D-ribulose 5-phosphate(2-) <-> D-xylulose 5-phosphate(2-)  (cytosol)
   Genes: HMPREF9156_RS0102555

4. phosphoketolase (PKL), EC 4.1.2.9
   hydrogenphosphate + D-xylulose 5-phosphate(2-) <-> Acetyl phosphate + Glyceraldehyde 3-phosphate + Water  (cytosol)

5. Transaldolase (TALA), EC 2.2.1.2
   Glyceraldehyde 3-phosphate + Sedoheptulose 7-phosphate <-> D-Erythrose 4-phosphate + D-Fructose 6-phosphate  (cytosol)
   Genes: HMPREF9156_RS0102790

6. Sedoheptulose 1,7-bisphosphate D-glyceraldehyde-3-phosphate-lyase (FBA3), EC 4.1.2.13
   Sedoheptulose 1,7-bisphosphate <-> Dihydroxyacetone phosphate + D-Erythrose 4-phosphate  (cytosol)
   Genes: HMPREF9156_RS0106715

7. Transketolase (TKT2), EC 2.2.1.1
   D-Erythrose 4-phosphate + D-xylulose 5-phosphate(2-) <-> D-Fructose 6-phosphate + Glyceraldehyde 3-phosphate  (cytosol)
   Genes: HMPREF9156_RS0102785

8. Transketolase (TKT1), EC 2.2.1.1
   alpha-D-Ribose 5-phosphate + D-xylulose 5-phosphate(2-) <-> Glyceraldehyde 3-phosphate + Sedoheptulose 7-phosphate  (cytosol)
   Genes: HMPREF9156_RS0102785

9. Ribose-5-Phosphate Isomerase (RPI), EC 5.3.1.6
   alpha-D-Ribose 5-phosphate <-> D-ribulose 5-phosphate(2-)  (cytosol)
   Genes: HMPREF9156_RS0101140

10. Deoxyribokinase (DRBK), EC 2.7.1.15
   ATP + 2-deoxy-D-ribose -> 2-deoxy-D-ribose 5-phosphate(2-) + ADP + proton  (cytosol)
   Genes: HMPREF9156_RS0100955

11. beta-D-Glucose-6-phosphateNADP+ 1-oxoreductase (G6PBDH), EC 1.1.1.49
   beta-D-glucose 6-phosphate + Nicotinamide adenine dinucleotide phosphate <-> 6-phospho-D-glucono-1,5-lactone + proton + Nicotinamide adenine dinucleotide phosphate - reduced  (cytosol)
   Genes: HMPREF9156_RS0105690

12. Glucose 6-Phosphate Dehydrogenase (G6PDH2r), EC 1.1.1.363, 1.1.1.49
   D-Glucose 6-phosphate + Nicotinamide adenine dinucleotide phosphate <-> 6-phospho-D-glucono-1,5-lactone + proton + Nicotinamide adenine dinucleotide phosphate - reduced  (cytosol)
   Genes: HMPREF9156_RS0105690

13. 6-Phosphogluconolactonase (PGL), EC 3.1.1.31
   6-phospho-D-glucono-1,5-lactone + Water -> 6-Phospho-D-gluconate + proton  (cytosol)
   Genes: HMPREF9156_RS0105705

14. Phosphogluconate Dehydrogenase (GND), EC 1.1.1.351, 1.1.1.44
   6-Phospho-D-gluconate + Nicotinamide adenine dinucleotide phosphate -> Carbon dioxide + Nicotinamide adenine dinucleotide phosphate - reduced + D-ribulose 5-phosphate(2-)  (cytosol)
   Genes: HMPREF9156_RS0105720

15. phosphogluconate dehydrogenase, NAD-dependent (GND2)
   6-Phospho-D-gluconate + Nicotinamide adenine dinucleotide -> Carbon dioxide + Nicotinamide adenine dinucleotide - reduced + D-ribulose 5-phosphate(2-)  (cytosol)
   Genes: HMPREF9156_RS0105720

16. Ribokinase (RBK), EC 2.7.1.15
   ATP + D-ribose -> ADP + proton + alpha-D-Ribose 5-phosphate  (cytosol)
   Genes: HMPREF9156_RS0100955

17. Phosphoribosylpyrophosphate Synthetase (PRPPS), EC 2.7.6.1
   ATP + alpha-D-Ribose 5-phosphate <-> AMP + proton + 5-Phospho-alpha-D-ribose 1-diphosphate  (cytosol)
   Genes: HMPREF9156_RS0101515

18. L-ribulokinase (L-ribulose) (RBK_L1), EC 2.7.1.16
   ATP + L-Ribulose -> ADP + proton + L-Ribulose 5-phosphate  (cytosol)
   Genes: HMPREF9156_RS0105885

19. Xylulokinase (XYLK), EC 2.7.1.17
   ATP + D-xylulose -> ADP + proton + D-xylulose 5-phosphate(2-)  (cytosol)